Folate biosynthesis in Photorhabdus laumondii sub laumondii TTO1

Genome GCF_000196155.1 (Gammaproteobacteria); 8 of 9 orthologous groups present.

- FolE, GTP cyclohydrolase I (COG0302; EC 3.5.4.16): PLU_RS07785 (WP_011145840.1, 219 aa), PLU_RS13855 (WP_232507924.1, 213 aa)
- NIF3, GTP cyclohydrolase II (COG0327; EC 3.5.4.16): PLU_RS07160 (WP_011145729.1, 247 aa)
- PhoA, Alkaline phosphatase (COG1785; EC 3.1.3.1): PLU_RS21045 (WP_011148353.1, 480 aa)
- FolB, Dihydroneopterin aldolase (COG1539; EC 4.1.2.25): PLU_RS19700 (WP_041380336.1, 116 aa)
- FolK, 7,8-dihydro-6-hydroxymethylpterin-pyrophosphokinase (COG0801; EC 2.7.6.3): PLU_RS04350 (WP_011145241.1, 171 aa), PLU_RS13885 (WP_011147019.1, 180 aa)
- FolP, Dihydropteroate synthase (COG0294; EC 2.5.1.15): PLU_RS22390 (WP_011148610.1, 281 aa)
- FolC, Folylpolyglutamate synthase/Dihydrofolate synthase (COG0285; EC 6.3.2.12;EC 6.3.2.17): PLU_RS15775 (WP_011147378.1, 432 aa)
- FolA, Dihydrofolate reductase (COG0262; EC 1.5.1.3): PLU_RS02985 (WP_011144983.1, 161 aa), PLU_RS03700 (WP_011145117.1, 183 aa)
Not found in this genome: FolE2 (COG1469)
